Organism: Glycine max
Source: MapMan bin assignment (MapMan store resource 533)

Maltose transporter (2):
LOC100803466, LOC102668505

Glucose transporter (4):
- LOC100818304 (plastidic glucose transporter 4)
- glyma.19g050300
- LOC100803067 (plastidic glucose transporter 4)
- LOC100818957 (plastidic glucose transporter 4)

MapMan bin: Carbohydrate metabolism > starch metabolism > degradation > sugar translocation
Identifier: 3.2.3.4
Parent bin: Carbohydrate metabolism > starch metabolism > degradation
Child terms with annotated genes: Carbohydrate metabolism > starch metabolism > degradation > sugar translocation > maltose transporter (MEX) (2); Carbohydrate metabolism > starch metabolism > degradation > sugar translocation > glucose transporter (GlcT) (4)
